Organism: Galdieria sulphuraria
Source: MapMan bin assignment (Mercator4 X4, Ensembl Plants 39)

SOBER/TIPSY suppressor (1):
Gasu_55430

MapMan bin: External stimuli response > biotic stress > pathogen effector > ETI (effector-triggered immunity) network
Identifier: 26.6.2.2
Parent bin: External stimuli response > biotic stress > pathogen effector
Child terms with annotated genes: External stimuli response > biotic stress > pathogen effector > ETI (effector-triggered immunity) network > SOBER/TIPSY suppressor (1)
